Nutrient uptake > metal homeostasis > iron > chelation-based strategy uptake
Aquilegia oxysepala, MapMan bin assignment (PLAZA 5.0)

Identifier: 25.4.2.2
Parent bin: Nutrient uptake > metal homeostasis > iron
Child terms with annotated genes: Nutrient uptake > metal homeostasis > iron > chelation-based strategy uptake > phytosiderophore biosynthesis (2); Nutrient uptake > metal homeostasis > iron > chelation-based strategy uptake > ferric cation-chelator transporter (YSL) (10); Nutrient uptake > metal homeostasis > iron > chelation-based strategy uptake > iron-mobilizing coumarin biosynthesis (5)

Nutrient uptake > metal homeostasis > iron > chelation-based strategy uptake > phytosiderophore biosynthesis (2):
Aqoxy1G02322, Aqoxy2G02765

Nutrient uptake > metal homeostasis > iron > chelation-based strategy uptake > ferric cation-chelator transporter (YSL) (10):
Aqoxy2G00727, Aqoxy4G02695, Aqoxy3G01625, Aqoxy3G04268, Aqoxy3G02591, Aqoxy2G01220, Aqoxy3G04270, Aqoxy5G04261, Aqoxy2G00872, Aqoxy6G01385

Nutrient uptake > metal homeostasis > iron > chelation-based strategy uptake > iron-mobilizing coumarin biosynthesis (5):
Aqoxy1G00433, Aqoxy1G01523, Aqoxy1G01525, Aqoxy1G01691, Aqoxy1G01693
